# Vesicle trafficking > post-Golgi trafficking > clathrin coated vesicle (CCV) machinery > clathrin triskelion structure

Organism: Carpinus fangiana
Source: MapMan bin assignment (PLAZA 5.0)

Vesicle trafficking > post-Golgi trafficking > clathrin coated vesicle (CCV) machinery > clathrin triskelion structure > heavy chain (3):
- Cfa001302
- Cfa011723
- Cfa026880

Vesicle trafficking > post-Golgi trafficking > clathrin coated vesicle (CCV) machinery > clathrin triskelion structure > light chain (4):
Cfa001333, Cfa000413, Cfa017218, Cfa014592

Identifier: 22.3.1.1
Parent bin: Vesicle trafficking > post-Golgi trafficking > clathrin coated vesicle (CCV) machinery
Child terms with annotated genes: Vesicle trafficking > post-Golgi trafficking > clathrin coated vesicle (CCV) machinery > clathrin triskelion structure > heavy chain (3); Vesicle trafficking > post-Golgi trafficking > clathrin coated vesicle (CCV) machinery > clathrin triskelion structure > light chain (4)
